# Mismatch repair - Novilysobacter ciconiae
KEGG pathway lcic03430
Organism: Novilysobacter ciconiae (Prokaryotes > Bacteria > other Gammaproteobacteria > Novilysobacter)
Genes are placed on KEGG's reference pathway by orthology. The organism may not use every step.
Only part of this genome's gene assignments is listed here.
Class: Genetic Information Processing > Replication and repair

DNA mismatch repair (MMR) is a highly conserved biological pathway that plays a key role in maintaining genomic stability. MMR corrects DNA mismatches generated during DNA replication, thereby preventing mutations from becoming permanent in dividing cells. MMR also suppresses homologous recombination and was recently shown to play a role in DNA damage signaling. Defects in MMR are associated with genome-wide instability, predisposition to certain types of cancer including HNPCC, resistance to certain chemotherapeutic agents, and abnormalities in meiosis and sterility in mammalian systems. The Escherichia coli MMR pathway has been extensively studied and is well characterized. In E. coli, the mismatch-activated MutS-MutL-ATP complex licenses MutH to incise the nearest unmethylated GATC sequence. UvrD and an exonuclease generate a gap. This gap is filled by pol III and DNA ligase. The GATC sites are then methylated by Dam. Several human MMR proteins have been identified based on their homology to E. coli MMR proteins. These include human homologs of MutS and MutL. Although E. coli MutS and MutL proteins are homodimers, human MutS and MutL homologs are heterodimers. The role of hemimethylated dGATC sites as a signal for strand discrimination is not conserved from E. coli to human. Human MMR is presumed to be nick-directed in vivo, and is thought to discriminate daughter and template strands using a strand-specific nick.

## Genes
* sbcB (INQ41_07825): exodeoxyribonuclease I [K01141; EC 3.1.11.1]
* ligA (INQ41_08045): NAD-dependent DNA ligase LigA [K01972; EC 6.5.1.2]
* dnaE (INQ41_09425): DNA polymerase III subunit alpha [K02337; EC 2.7.7.7]
* dnaN (INQ41_00010): DNA polymerase III subunit beta [K02338; EC 2.7.7.7]
* INQ41_02125: DNA polymerase III subunit chi [K02339; EC 2.7.7.7]
* INQ41_09515: DNA polymerase III subunit delta [K02340; EC 2.7.7.7]
* INQ41_09690: DNA polymerase III subunit delta' [K02341; EC 2.7.7.7]
* INQ41_01995: 3'-5' exonuclease [K02342; EC 2.7.7.7]
* dnaQ (INQ41_09845): DNA polymerase III subunit epsilon [K02342; EC 2.7.7.7]
* dnaX (INQ41_09800): DNA polymerase III subunit gamma/tau [K02343; EC 2.7.7.7]
* ssb (INQ41_04425): single-strand DNA-binding protein [K03111]
* mutS (INQ41_04585): DNA mismatch repair protein MutS [K03555]
* mutL (INQ41_08635): DNA mismatch repair protein MutL [K03572]
* INQ41_08765: exodeoxyribonuclease VII large subunit [K03601; EC 3.1.11.6]
* INQ41_09445: exodeoxyribonuclease VII small subunit [K03602; EC 3.1.11.6]
* uvrD (INQ41_00710): DNA helicase II [K03657; EC 5.6.2.4]
* INQ41_06915: UvrD-helicase domain-containing protein [K03657; EC 5.6.2.4]
* recJ (INQ41_07620): single-stranded-DNA-specific exonuclease [K07462; EC 3.1.-.-]
